Organism: Finegoldia magna ATCC 29328, genome GCF_000010185.1 (Tissierellia); 33 of 67 orthologous groups of one pathway present.

- DusA, tRNA-dihydrouridine synthase (COG0042; EC 1.3.1.91): FMG_RS05245 (WP_041250603.1, 310 aa)
  (1) 5,6-dihydrouridine(20) in tRNA + NADP(+) = uridine(20) in tRNA + NADPH + H(+). (2) 5,6-dihydrouridine(20) in tRNA + NAD(+) = uridine(20) in tRNA + NADH + H(+)
- MiaA, tRNA A37 N6-isopentenylltransferase MiaA (COG0324; EC 2.5.1.75): FMG_RS04030 (WP_002838371.1, 314 aa)
  adenosine(37) in tRNA + dimethylallyl diphosphate = N(6)-dimethylallyladenosine(37) in tRNA + diphosphate
- MiaB, tRNA A37 methylthiotransferase MiaB (COG0621; EC 2.8.4.3): FMG_RS04015 (WP_002838381.1, 461 aa), FMG_RS04185 (WP_012290619.1, 430 aa)
  N(6)-dimethylallyladenosine(37) in tRNA + (sulfur carrier)-SH + AH2 + 2 S-adenosyl-L-methionine = 2-methylsulfanyl-N(6)-dimethylallyladenosine(37) in tRNA + (sulfur carrier)-H + 5'-deoxyadenosine + L-methionine + A + S-adenosyl-L-homocysteine + 2 H(+)
- TsaB, tRNA A37 threonylcarbamoyladenosine modification protein TsaB (COG1214): FMG_RS06405 (WP_012290903.1, 228 aa)
- TsaC, tRNA A37 threonylcarbamoyladenosine synthetase subunit TsaC/SUA5/YrdC (COG0009; EC 2.7.7.87): FMG_RS05710 (WP_012290815.1, 342 aa)
  L-threonine + hydrogencarbonate + ATP = L-threonylcarbamoyladenylate + diphosphate + H2O
- TsaD, tRNA A37 threonylcarbamoyltransferase TsaD (COG0533; EC 2.3.1.234): FMG_RS06400 (WP_041250658.1, 340 aa)
  L-threonylcarbamoyladenylate + adenosine(37) in tRNA = N(6)-L-threonylcarbamoyladenosine(37) in tRNA + AMP + H(+)
- TsaE, tRNA A37 threonylcarbamoyladenosine biosynthesis protein TsaE (COG0802): FMG_RS06410 (WP_002842374.1, 154 aa)
- TcdA, tRNA A37 threonylcarbamoyladenosine dehydratase (COG1179): FMG_RS00330 (WP_012290146.1, 198 aa), FMG_RS04595 (WP_012290668.1, 230 aa)
- TrmD, tRNA G37 N-methylase TrmD (COG0336; EC 2.1.1.228): FMG_RS02785 (WP_012290463.1, 233 aa)
  guanosine(37) in tRNA + S-adenosyl-L-methionine = N(1)-methylguanosine(37) in tRNA + S-adenosyl-L-homocysteine + H(+)
- MnmA, tRNA U34 2-thiouridine synthase MnmA/TrmU, contains the PP-loop ATPase domain (COG0482; EC 2.8.1.13): FMG_RS08305 (WP_012291210.1, 366 aa)
  S-sulfanyl-L-cysteinyl-[protein] + uridine(34) in tRNA + AH2 + ATP = 2-thiouridine(34) in tRNA + L-cysteinyl-[protein] + A + AMP + diphosphate + H(+)
- MnmE, tRNA U34 5-carboxymethylaminomethyl modifying GTPase MnmE/TrmE (COG0486): FMG_RS08495 (WP_012291241.1, 452 aa)
- MnmG, tRNA U34 5-carboxymethylaminomethyl modifying enzyme MnmG/GidA (COG0445): FMG_RS08490 (WP_012291240.1, 627 aa)
- QueA, S-adenosylmethionine:tRNA-ribosyltransferase-isomerase (queuine synthetase) (COG0809; EC 2.4.99.17): FMG_RS04380 (WP_002838448.1, 345 aa)
  7-aminomethyl-7-carbaguanosine(34) in tRNA + S-adenosyl-L-methionine = epoxyqueuosine(34) in tRNA + adenine + L-methionine + 2 H(+)
- QueE, 7-carboxy-7-deazaguanine synthase NrdG/QueE (COG0602; EC:4.3.99.3): FMG_RS06205 (WP_002837245.1, 166 aa)
  6-carboxy-5,6,7,8-tetrahydropterin + H(+) = 7-carboxy-7-carbaguanine + NH4(+)
- SelU, tRNA 2-selenouridine synthase SelU, contains rhodanese domain (COG2603; EC 2.5.1.-): FMG_RS08430 (WP_012291231.1, 339 aa)
- SpoU, tRNA G18 (ribose-2'-O)-methylase SpoU (COG0566; EC 2.1.1.34): FMG_RS01545 (WP_012290300.1, 234 aa), FMG_RS02090 (WP_002838832.1, 244 aa), FMG_RS04655 (WP_041250599.1, 243 aa)
  guanosine(18) in tRNA + S-adenosyl-L-methionine = 2'-O-methylguanosine(18) in tRNA + S-adenosyl-L-homocysteine + H(+)
- TadA, tRNA(Arg) A34 adenosine deaminase TadA (COG0590; EC 3.5.4.33): FMG_RS06060 (WP_012290854.1, 155 aa)
  adenosine(34) in tRNA + H2O + H(+) = inosine(34) in tRNA + NH4(+)
- RluF, tRNA(Tyr)-35 pseudouridylate synthase RluF (COG1187): FMG_RS04470 (WP_012290653.1, 242 aa), FMG_RS06980 (WP_012290990.1, 235 aa)
- Tgt, Queuine/archaeosine tRNA-ribosyltransferase (COG0343; EC 2.4.2.29): FMG_RS04375 (WP_012290643.1, 379 aa)
  7-aminomethyl-7-carbaguanine + guanosine(34) in tRNA = 7-aminomethyl-7-carbaguanosine(34) in tRNA + guanine
- TilS, tRNA(Ile)-lysidine synthase TilS/MesJ or tRNA-C32 2-thiocytidine synthase TtcA (COG0037; EC 6.3.4.19;EC 2.8.1.-): FMG_RS02425 (WP_002838555.1, 275 aa), FMG_RS05280 (WP_012290763.1, 451 aa)
  cytidine(34) in tRNA(Ile2) + L-lysine + ATP = lysidine(34) in tRNA(Ile2) + AMP + diphosphate + H(+)
- TmcAL, tRNA(Met) C34-N4-acetylcytidine synthase TmcAL (COG1323; EC 6.3.4.-): FMG_RS03715 (WP_012290565.1, 381 aa)
- Trm4, tRNA-C34 or C48 C5-methylase Trm4/Trm9 (COG0144; EC:2.1.1.229;EC 2.1.1.-): FMG_RS03610 (WP_012290553.1, 423 aa)
  5-(carboxymethyl)uridine(34) in tRNA + S-adenosyl-L-methionine = 5-(2-methoxy-2-oxoethyl)uridine(34) in tRNA + S-adenosyl-L-homocysteine
- TrmA, tRNA/tmRNA/rRNA uracil-C5-methylase, TrmA/RlmC/RlmD family (COG2265; EC 2.1.1.35;EC 2.1.1.189;EC 2.1.1.190): FMG_RS06805 (WP_012290966.1, 442 aa), FMG_RS07490 (WP_012291080.1, 403 aa)
  uridine(54) in tRNA + S-adenosyl-L-methionine = 5-methyluridine(54) in tRNA + S-adenosyl-L-homocysteine + H(+); uridine(747) in 23S rRNA + S-adenosyl-L-methionine = 5-methyluridine(747) in 23S rRNA + S-adenosyl-L-homocysteine + H(+); uridine(1939) in 23S rRNA + S-adenosyl-L-methionine = 5-methyluridine(1939) in 23S rRNA + S-adenosyl-L-homocysteine + H(+)
- Dcm, tRNA-C38 C5-methylase DNMT2/TRDMT1 (COG0270; EC 2.1.1.204): FMG_RS05060 (WP_002836657.1, 320 aa), FMG_RS08895 (WP_012289884.1, 330 aa), FMG_RS09250 (WP_012289955.1, 332 aa)
  cytidine(38) in tRNA + S-adenosyl-L-methionine = 5-methylcytidine(38) in tRNA + S-adenosyl-L-homocysteine + H(+)
- CmoM, tRNA-U34 5-carboxymethoxyuridine methylase CmoM (COG2227; EC:2.1.1.-): FMG_RS01535 (WP_012290298.1, 233 aa)
- TapT, tRNA-U47 aminocarboxypropyltransferase TapT (COG1187; EC:2.5.1.25): FMG_RS04470 (WP_012290653.1, 242 aa), FMG_RS06980 (WP_012290990.1, 235 aa)
  a uridine in tRNA + S-adenosyl-L-methionine = a 3-[(3S)-3-amino-3-carboxypropyl]uridine in tRNA + S-methyl-5'-thioadenosine + H(+)
- TrmK, tRNA-A22 N1-methylase (COG2384; EC 2.1.1.217): FMG_RS04420 (WP_002839046.1, 230 aa)
  adenosine(22) in tRNA + S-adenosyl-L-methionine = N(1)-methyladenosine(22) in tRNA + S-adenosyl-L-homocysteine + H(+)
- TrmL, tRNA(Leu) C34 or U34 (ribose-2'-O)-methylase TrmL, contains SPOUT domain (COG0219; EC 2.1.1.207): FMG_RS04280 (WP_002838118.1, 155 aa)
  (1) cytidine(34) in tRNA + S-adenosyl-L-methionine = 2'-O-methylcytidine(34) in tRNA + S-adenosyl-L-homocysteine + H(+). (2) 5-carboxymethylaminomethyluridine(34) in tRNA(Leu) + S-adenosyl-L-methionine = 5-carboxymethylaminomethyl-2'-O-methyluridine(34) in tRNA(Leu) + S-adenosyl-L-homocysteine + H(+)
- TrmN6, tRNA1(Val) A37 N6-methylase TrmN6 (COG4123; EC 2.1.1.223): FMG_RS05935 (WP_012290844.1, 237 aa)
  adenosine(37) in tRNA1(Val) + S-adenosyl-L-methionine = N(6)-methyladenosine(37) in tRNA1(Val) + S-adenosyl-L-homocysteine + H(+)
- TrmR, tRNA 5-hydroxyU34 O-methylase TrmR/YrrM (COG4122; EC 2.1.1.-): FMG_RS03430 (WP_012290529.1, 214 aa)
- Trm14, tRNA-G6 N2-methylase Trm14 (COG0116; EC 2.1.1.256): FMG_RS01510 (WP_012290294.1, 373 aa)
  guanosine(6) in tRNA + S-adenosyl-L-methionine = N(2)-methylguanosine(6) in tRNA + S-adenosyl-L-homocysteine + H(+)
- TruA, tRNA-U38,U39,U40 pseudouridine synthase TruA (COG0101; EC 5.4.99.12): FMG_RS05885 (WP_012290837.1, 244 aa)
  uridine(38/39/40) in tRNA = pseudouridine(38/39/40) in tRNA
- TruB, tRNA-U55 pseudouridine synthase TruB (COG0130; EC 5.4.99.25): FMG_RS04125 (WP_012290614.1, 287 aa)
  uridine(55) in tRNA = pseudouridine(55) in tRNA
Not found in this genome: MiaE (COG4445), Bud32 (COG3642), Pcc1 (COG2892), Trm11 (COG1041), TrmB (COG0220), MnmC (COG4121), PcnB (COG0617), QueC (COG0603), QueD (COG0720), QueFC (COG0780), QueG (COG1600), CCA1 (COG1746), Cgi121 (COG1617), Gcd14 (COG2519), Pus10 (COG1258), SEN2 (COG1676), Tan1 (COG1818), Thg1 (COG4021), TiaS (COG1571), TmcA (COG1444), Trl1 (COG5324), Trm5 (COG2520), Trm7 (COG0293), TrmFO (COG1206), TrmJ (COG0565), CmoB (COG0500), TrmO (COG1720), TrmY (COG1901), Trm1 (COG1867), Trm10 (COG2419), TruD (COG0585), Tyw1 (COG0731), Tyw3 (COG1590),  (COG2117)

Pathway or system: tRNA modification.
